Organism: Oryza glumaepatula

Inferred computationally, by protein orthology, from the curated rice pathway; names of forms and residue numbers follow that pathway's proteins.

Steps in order:

1. GTP cyclohydrolase II
Inputs: 3 H2O + GTP
Outputs: 2,5-diamino-6-(ribosylamino)-4-(3H)-pyrimidinone 5'-phosphate + PPi + HCOOH
Takes place in: cytosol
Enzyme or catalyst: OGLUM05G20370, GTP cyclohydrolase II activity (EC 3.5.4.25)
Where:
  2,5-diamino-6-(ribosylamino)-4-(3H)-pyrimidinone 5'-phosphate = 2,5-diamino-4-hydroxy-6-(5-phosphoribosylamino)pyrimidine
  HCOOH = formate
Next: step 2

2. diaminohydroxyphosphoribosylaminopyrimidine deaminase
Inputs: 2,5-diamino-6-(ribosylamino)-4-(3H)-pyrimidinone 5'-phosphate + H2O
Outputs: 5-amino-6-(5'-phosphoribosylamino)uracil + NH3
Takes place in: cytosol
Enzyme or catalyst: OGLUM04G02440, diaminohydroxyphosphoribosylaminopyrimidine deaminase activity (EC 3.5.4.26)
Where:
  5-amino-6-(5'-phosphoribosylamino)uracil = 5-amino-6-(5-phospho-beta-D-ribosylamino)uracil
Next: step 3

3. 5-amino-6-(5-phosphoribosylamino)uracil reductase
Inputs: 5-amino-6-(5'-phosphoribosylamino)uracil + NADPH + H+
Outputs: 5-amino-6-(5'-phosphoribitylamino)uracil + NADP+
Takes place in: cytosol
Enzyme or catalyst: OGLUM04G02440, 5-amino-6-(5-phosphoribosylamino)uracil reductase activity (EC 1.1.1.193)
Where:
  5-amino-6-(5'-phosphoribitylamino)uracil = 5-amino-6-(5-phospho-D-ribitylamino)uracil

4. riboflavin synthase
Inputs: 6,7-dimethyl-8-(1-D-ribityl)lumazine
Outputs: 5-amino-6-ribitylamino-2,4(1H,3H)-pyrimidinedione + RIB
Takes place in: cytosol
Enzyme or catalyst: OGLUM04G17480, riboflavin synthase activity (EC 2.5.1.9)
Where:
  5-amino-6-ribitylamino-2,4(1H,3H)-pyrimidinedione = 5-amino-6-(D-ribitylamino)uracil
  RIB = riboflavin(1-)
Next: step 5

5. riboflavin kinase
Inputs: RIB + ATP
Outputs: FMN + ADP
Takes place in: cytosol
Enzyme or catalyst: riboflavin kinase, riboflavin kinase activity (EC 2.7.1.26)
Where:
  riboflavin kinase = any of OGLUM10G12290, OGLUM03G37480
Next: step 6

6. FAD synthetase
Inputs: FMN + ATP
Outputs: FAD + PPi
Takes place in: cytosol
Enzyme or catalyst: OGLUM03G37480, FMN adenylyltransferase activity (EC 2.7.7.2)

Members (5): OGLUM03G37480, OGLUM04G02440, OGLUM04G17480, OGLUM05G20370, OGLUM10G12290

These steps make up the pathway: Flavin biosynthesis
Plant Reactome R-OGU-1119379; GO: FAD biosynthetic process (GO:0006747)

Part of: Cofactor biosyntheses